Type II secretion/Type IV pili in Xanthobacter dioxanivorans YN2

Genome GCF_016807805.1 (Alphaproteobacteria); 7 of 27 orthologous groups present.

- GspD, Type II/type III secretion systems/type IV pilus secretin GspD/PulD/PilQ/YscC/InvG/EscC/HrcC,GspD/ SctC family (COG1450): EZH22_RS24155 (WP_231711127.1, 740 aa)
- GspE, Type II secretion system/type IV pilus assembly ATPase GspE/PulE/PilB (COG2804): EZH22_RS06960 (WP_203196427.1, 552 aa), EZH22_RS24150 (WP_203192919.1, 570 aa)
- GspF, Type II secretion system/type IV pilus membrane platform protein GspF/PulF/PilC (COG1459): EZH22_RS06955 (WP_203192918.1, 403 aa)
- GspM, Type II secretion system/type IV pilus alignment protein GspM/PulM/PilN (COG3166): EZH22_RS06925 (WP_203194977.1, 362 aa), EZH22_RS24115 (WP_203192912.1, 349 aa)
- GspO, Type II secretion system/type IV prepilin peptidase GspO/PulO/PilD (COG1989): EZH22_RS24165 (WP_203192922.1, 102 aa)
- GspO, Type II secretion system/type IV prepilin peptidase GspO/PulO/PilD (COG2165): EZH22_RS06950 (WP_203192917.1, 152 aa)
- PilT, Type IV pilus retraction ATPase PilT/PilU (COG2805): EZH22_RS30710 (WP_231711632.1, 614 aa)
Not found in this genome: EpsS (COG6003), FimT (COG4970), GspC (COG3031), GspL (COG4972), GspN (COG6001), GspS (COG6002), ComE (COG4796), PulJ (COG4795), PilO (COG3167), FimV (COG3170), PilA (COG4969), PilE (COG4968), PilF (COG3063), PilJ (COG6004), PilV (COG4967), PilW (COG4966), PilX (COG4726), PilY1 (COG3419), PilX2 (COG6006), PilY2 (COG6005)
